# Biosynthesis of unsaturated fatty acids - Mycolicibacterium aichiense
KEGG pathway maic01040
Organism: Mycolicibacterium aichiense (Prokaryotes > Bacteria > Actinomycetota > Mycolicibacterium)
The steps and any description are KEGG's general ones. This genome's genes are matched to them by orthology.
Class: Metabolism > Lipid metabolism

Reactions:
* (6Z,9Z,12Z,15Z,18Z,21Z)-Tetracosahexaenoyl-CoA => (2E,6Z,9Z,12Z,15Z,18Z,21Z)-Tetracosaheptaenoyl-CoA. (6Z,9Z,12Z,15Z,18Z,21Z)-Tetracosahexaenoyl-CoA + Oxygen <=> (2E,6Z,9Z,12Z,15Z,18Z,21Z)-Tetracosaheptaenoyl-CoA + Hydrogen peroxide (R07934, EC 1.3.3.6). Catalysed by acyl-CoA oxidase: MAIC_35100.
* (6Z,9Z,12Z,15Z,18Z)-Tetracosapentaenoyl-CoA => (2E,6Z,9Z,12Z,15Z,18Z)-Tetracosahexaenoyl-CoA. (6Z,9Z,12Z,15Z,18Z)-Tetracosapentaenoyl-CoA + Oxygen <=> (2E,6Z,9Z,12Z,15Z,18Z)-Tetracosahexaenoyl-CoA + Hydrogen peroxide (R07950, EC 1.3.3.6). Catalysed by acyl-CoA oxidase: MAIC_35100.
* Palmitoyl-CoA => Hexadecanoic acid. Palmitoyl-CoA + H2O <=> CoA + Hexadecanoic acid (R01274, EC 3.1.2.20). Catalysed by acyl-CoA thioesterase II: tesB (MAIC_21940), MAIC_22620, MAIC_27800, MAIC_32260, MAIC_55270.
* Octadecanoyl-[acyl-carrier protein] => Oleoyl-[acyl-carrier protein]. Octadecanoyl-[acyl-carrier protein] + 2 Reduced ferredoxin + Oxygen + 2 H+ <=> Oleoyl-[acyl-carrier protein] + 2 Oxidized ferredoxin + 2 H2O (R03370, EC 1.14.19.2). Catalysed by acyl-[acyl-carrier protein] desaturase: MAIC_07310; acyl-[acyl-carrier protein] desaturase: MAIC_43990.
* Links Stearoyl-CoA and Oleoyl-CoA. Stearoyl-CoA + NADPH + H+ + Oxygen <=> Oleoyl-CoA + NADP+ + 2 H2O (R12048, EC 1.14.19.-). Catalysed by NADPH-dependent stearoyl-CoA 9-desaturase: MAIC_13430, MAIC_47170, MAIC_55100; stearoyl-CoA 9-desaturase NADPH oxidoreductase: MAIC_13420, MAIC_55110.
